CTP biosynthesis via de novo pathway in Epicoccum nigrum

Class: Pyrimidine metabolism. Proteins placed by automatic annotation (unreviewed entries).

Sub-pathway: CTP from UDP
Step 2 of 2: CTP synthase (glutamine hydrolyzing) (EC 6.3.4.2). Genes: B5807_07615 (A0A1Y2LY12)
  UTP + L-glutamine + ATP + H2O = CTP + L-glutamate + ADP + phosphate + 2 H(+) [RHEA:26426]
